adenosine ribonucleotides de novo biosynthesis

Organism: Chlamydomonas reinhardtii
Source: ChlamyCyc 9.0 (computationally predicted pathway/genome database)

Identifier: PWY-7219
Pathway class: Purine Riboucleotide De Novo Biosynthesis
Part of: superpathway of purine nucleotides de novo biosynthesis I
Linked pathways: L-aspartate -> L-aspartate biosynthesis; IMP -> Inosine-5'-phosphate Biosynthesis
Evidence: computational

Summary:
Supporting evidence for this pathway in Chlamydomonas reinhardtii: This pathway is on the list of Common Viridiplantae Pathways (CVP) generated for the COMET project, which includes pathways that are thought to be present in all or most Viridiplantae species including algae. All UPP pathways are automatically imported into databases regardless of Pathologic predictions.

Summary from MetaCyc:

The first purine nucleotide that is synthesized de novo is IMP (IMP). IMP is converted to adenylo-succinate by the enzyme EC 6.3.4.4, and the latter is converted to the first adenosine nucleotide, adenosine 5'-monophosphate (AMP) by the action of EC 4.3.2.2.

AMP is phosphorylated to ADP and subsequently to ATP. The first reaction is catalyzed by EC 2.7.4.3. 

Reactions that convert ADP to ATP are numerous and found in multiple pathways, including fueling pathways such as anaerobic respiration, TCA-cycle based aerobic respiration, fermentation, and glycolysis, and thus this conversion is not included in this pathway. A major source for this conversion is the ATP synthase complex (EC 3.6.3.14), which is membrane bound and utilizes the proton gradient across membranes to phosphorylate ADP. That enzyme is described in pathway ATP biosynthesis.

In some bacteria ADP can also be converted to the deoxy form dATP (see adenosine deoxyribonucleotides de novo biosynthesis II).

Genetic studies indicate that in bacterial systems the majority of de novo purine biosynthetic genes are unlinked but may act as a single unit of regulation controlled by the PC00033 [PMID 2404765].

Reactions in order:
1. L-aspartate + IMP + GTP => 2 H+ + adenylo-succinate + phosphate + GDP (EC 6.3.4.4; ADENYLOSUCCINATE-SYNTHASE-RXN)
   enzyme: adenylosuccinate synthetase, encoded by Cre17.g734100; evidence: computational
2. adenylo-succinate <=> fumarate + AMP (EC 4.3.2.2; AMPSYN-RXN)
   enzyme: adenylosuccinate lyase, encoded by Cre13.g565450, Cre13.g565321; evidence: computational
3. AMP + ATP <=> 2 ADP (EC 2.7.4.3; ADENYL-KIN-RXN)
   enzyme: adenylate kinase, encoded by CPC1 (Cre03.g183200); evidence: curator inference, PMID 19409111
   enzyme: adenylate kinase, encoded by Cre12.g495550, Cre07.g325723, Cre12.g519950, Cre01.g029750, Cre12.g557600, Cre02.g081550, Cre17.g739550, Cre08.g377100, Cre06.g249900, Cre12.g494850; evidence: computational

Genes (14): Cre17.g734100, Cre13.g565450, Cre13.g565321, CPC1, Cre12.g495550, Cre07.g325723, Cre12.g519950, Cre01.g029750, Cre12.g557600, Cre02.g081550, Cre17.g739550, Cre08.g377100, Cre06.g249900, Cre12.g494850
